Reactions with no subsystem in Actinospica robiniae DSM 44927
Subsystem of EMBL GEMs Actinospica robiniae DSM 44927, a genome-scale metabolic model of Actinospica robiniae DSM 44927. It holds 18 reactions and 12 genes.

reaction | equation | compartment | EC | gene rule | PMID
Cysteine transaminase irreversible | L-Glutamate + Mercaptopyruvate -> 2-Oxoglutarate + L-Cysteine | cytosol | 2.6.1.3 | WP_051452141.1 | -
Cysteine lyase (nadph) | L-Cysteine + H+ + NADPH -> L-Alanine + Hydrogen sulfide + NADP+ | cytosol | - | WP_034261141.1 | -
Biomass reaction | 0.000215957 10-Formyltetrahydrofolate + 0.497466 L-Alanine + 0.000215957 S-Adenosyl-L-methionine + 0.286451 L-Arginine + 0.233442 L-Asparagine + 0.233442 L-Aspartate + 52.4155 ATP + 0.00504062 Calcium + 0.00504062 Chloride + 0.000557809 CoA + 9.68419e-05 Co2+ + 0.129292 CTP + 0.000686609 Cu2+ + 0.0886878 L-Cysteine + 0.0253397 DATP + 0.0261638 DCTP + 0.0261638 DGTP + 0.0253397 DTTP + 0.000215957 FAD + 0.00650293 Fe2+ + 0.00756142 Fe3+ + 0.254849 L-Glutamine + 0.254849 L-Glutamate + 0.59329 Glycine + 0.208303 GTP + 47.0666 H2O + 0.0917461 L-Histidine + 0.281354 L-Isoleucine + 0.189029 Potassium + 0.436303 L-Leucine + 0.332324 L-Lysine + 0.148832 L-Methionine + 0.00840103 Magnesium + 0.000215957 5,10-Methylenetetrahydrofolate + 0.000669178 Mn2+ + 9.68419e-05 Menaquinol 8 + 0.00177318 NAD+ + 0.000432883 NADP+ + 0.179414 L-Phenylalanine + 0.214074 L-Proline + 0.000215957 Pyridoxal 5'-phosphate + 0.000215957 Riboflavin + 0.208977 L-Serine + 0.004201 Sulfate + 0.000215957 5,6,7,8-Tetrahydrofolate + 0.000215957 Thiamine diphosphate + 0.245675 L-Threonine + 0.0550478 L-Tryptophan + 0.133541 L-Tyrosine + 0.0968419 Undecaprenyl-diphospho-N-acetylmuramoyl-(N-acetylglucosamine)-L-ala-D-glu-meso-2,6-diaminopimeloyl-D-ala-D-ala + 0.139553 UTP + 0.409798 L-Valine + 0.000330231 Zinc -> 52.2462 ADP + 52.2462 H+ + 52.242 Phosphate + 0.749462 Diphosphate | cytosol | - | - | -
3 hydroxyacyl CoA dehydratase  3 hydroxydodecanoyl CoA | (S)-3-Hydroxydodecanoyl-CoA <-> H2O + Trans Dodec 2 enoyl CoA | cytosol | - | WP_051450538.1 or WP_051451376.1 | -
3 hydroxyacyl CoA dehydrogenase  acetoacetyl CoA | Acetoacetyl-CoA + H+ + NADH <-> NAD+ + S 3 Hydroxybutyryl CoA | cytosol | - | WP_034268108.1 | -
3 hydroxyacyl CoA dehydratase  3 hydroxybutanoyl CoA | S 3 Hydroxybutyryl CoA <-> Crotonoyl-CoA + H2O | cytosol | - | WP_051450538.1 or WP_051451376.1 | -
Acetohydroxy acid isomeroreductase | (S)-2-Acetolactate + H+ + NADPH -> (R)-2,3-Dihydroxy-3-methylbutanoate + NADP+ | cytosol | 1.1.1.86 | WP_084316603.1 | -
3-ketoacyl-CoA thiolase | 3-Oxohexanoyl-CoA + CoA -> Acetyl-CoA + Butanoyl-CoA | cytosol | 2.3.1.9 | WP_034265204.1 or WP_034265237.1 or WP_034272229.1 | -
Hydroxymethylglutaryl CoA synthase (ir) | Acetoacetyl-CoA + Acetyl-CoA + H2O -> CoA + H+ + Hydroxymethylglutaryl CoA | cytosol | 2.3.3.10 | - | -
3-ketoacyl-CoA thiolase | 3-Oxooctanoyl-CoA + CoA -> Acetyl-CoA + Hexanoyl-CoA (n-C6:0CoA) | cytosol | 2.3.1.9 | WP_034265204.1 or WP_034265237.1 or WP_034272229.1 | -
3-ketoacyl-CoA thiolase | 3-Oxodecanoyl-CoA + CoA -> Acetyl-CoA + Octanoyl-CoA (n-C8:0CoA) | cytosol | 2.3.1.9 | WP_034265204.1 or WP_034265237.1 or WP_034272229.1 | -
3-ketoacyl-CoA thiolase | 3-Oxododecanoyl-CoA + CoA -> Acetyl-CoA + Decanoyl-CoA (n-C10:0CoA) | cytosol | 2.3.1.9 | WP_034265204.1 or WP_034265237.1 or WP_034272229.1 | -
3-ketoacyl-CoA thiolase | 3-Oxotetradecanoyl-CoA + CoA -> Acetyl-CoA + Dodecanoyl-CoA (n-C12:0CoA) | cytosol | 2.3.1.9 | WP_034265204.1 or WP_034265237.1 or WP_034272229.1 | -
3-ketoacyl-CoA thiolase | 3-Oxohexadecanoyl-CoA + CoA -> Acetyl-CoA + Tetradecanoyl-CoA (n-C14:0CoA) | cytosol | 2.3.1.9 | WP_034265204.1 or WP_034265237.1 or WP_034272229.1 | -
Phosphoglucosamine mutase | D-Glucosamine 6-phosphate -> D-Glucosamine 1-phosphate | cytosol | 5.4.2.10 | - | -
Phosphoglycerate kinase | 3-Phospho-D-glyceroyl phosphate + ADP <-> 3-Phospho-D-glycerate + ATP | cytosol | - | WP_034269450.1 | -
Phosphoglycerate mutase | 3-Phospho-D-glycerate <-> D-Glycerate 2-phosphate | cytosol | 5.4.2.12 | WP_034277146.1 | -
PPGKr | D-Glucose 6-phosphate + H2O -> D-Glucose + Phosphate | cytosol | 3.1.3.9 | WP_084317028.1 | -

Genes: WP_034261141.1, WP_051452141.1, WP_051450538.1, WP_051451376.1, WP_034268108.1, WP_084316603.1, WP_034265204.1, WP_034265237.1, WP_034272229.1, WP_034269450.1, WP_034277146.1, WP_084317028.1